Chorismate biosynthesis in Salicibibacter cibarius

Class: Metabolic intermediate biosynthesis. Proteins placed by automatic annotation (unreviewed entries).

Sub-pathway: chorismate from D-erythrose 4-phosphate and phosphoenolpyruvate
Step 2 of 7: 3-dehydroquinate synthase (EC 4.2.3.4). Genes: aroB (HUG15_10925, A0A7T6Z421)
  7-phospho-2-dehydro-3-deoxy-D-arabino-heptonate = 3-dehydroquinate + phosphate [RHEA:21968]
Step 3 of 7: 3-dehydroquinate dehydratase (EC 4.2.1.10). Genes: aroD (HUG15_22290, A0A7T6Z6W6)
  3-dehydroquinate = 3-dehydroshikimate + H2O [RHEA:21096]
Step 4 of 7: shikimate dehydrogenase (NADP(+)) (EC 1.1.1.25). Genes: aroE (HUG15_09600, A0A7T6Z2I2)
  shikimate + NADP(+) = 3-dehydroshikimate + NADPH + H(+) [RHEA:17737]
Step 5 of 7: shikimate kinase (EC 2.7.1.71). Genes: aroK (HUG15_22295, A0A7T6Z7X8)
  shikimate + ATP = 3-phosphoshikimate + ADP + H(+) [RHEA:13121]
Step 6 of 7: 3-phosphoshikimate 1-carboxyvinyltransferase (EC 2.5.1.19). Genes: aroA (HUG15_10975, A0A7T6Z3D3)
  3-phosphoshikimate + phosphoenolpyruvate = 5-O-(1-carboxyvinyl)-3-phosphoshikimate + phosphate [RHEA:21256]
Step 7 of 7: chorismate synthase (EC 4.2.3.5). Genes: aroC (HUG15_10920, A0A7T6Z316)
  5-O-(1-carboxyvinyl)-3-phosphoshikimate = chorismate + phosphate [RHEA:21020]
